superpathway of branched chain amino acid biosynthesis

Organism: Musa acuminata
Source: BananaCyc enzyme list, placed on PMN pathways by enzyme name (computationally predicted pathway/genome database)

Steps:
[L-valine biosynthesis]
1. H+ + 2 pyruvate => (S)-2-acetolactate + CO2 (EC 2.2.1.6; ACETOLACTSYN-RXN)
   enzyme: acetolactate synthase, encoded by MA10_G11980, MA06_G14010, MA06_G18100, MA06_G30380
2. (S)-2-acetolactate + NADPH + H+ => (2R)-2,3-dihydroxy-3-methylbutanoate + NADP+ (EC 1.1.1.86; ACETOLACTREDUCTOISOM-RXN)
   enzyme: (2R)-2,3-dihydroxy-3-methylbutanoate:NADP+ oxidoreductase (isomerizing), encoded by MA06_G24910, MA03_G33290, MA07_G25890
3. (2R)-2,3-dihydroxy-3-methylbutanoate => 3-methyl-2-oxobutanoate + H2O (EC 4.2.1.9; DIHYDROXYISOVALDEHYDRAT-RXN)
   enzyme: 2,3-dihydroxy-isovalerate dehydratase, encoded by MA04_G05510
4. L-glutamate + 3-methyl-2-oxobutanoate <=> L-valine + 2-oxoglutarate (EC 2.6.1.42; BRANCHED-CHAINAMINOTRANSFERVAL-RXN)
   no enzyme is linked to this step in the database
[L-leucine biosynthesis]
5. acetyl-CoA + 3-methyl-2-oxobutanoate + H2O => (2S)-2-isopropylmalate + coenzyme A + H+ (EC 2.3.3.13; 2-ISOPROPYLMALATESYN-RXN)
   enzyme: 2-isopropylmalate synthase, encoded by MA08_G09270
6. (2S)-2-isopropylmalate <=> 2-isopropylmaleate + H2O (EC 4.2.1.33; 3-ISOPROPYLMALISOM-RXN)
   enzyme: (2S)-2-isopropylmalate hydro-lyase (2-isopropylmaleate-forming), encoded by MA10_G16540, MA02_G22820, MA04_G21200
7. 2-isopropylmaleate + H2O <=> (2R,3S)-3-isopropylmalate (EC 4.2.1.33; RXN-8991)
   enzyme: 3-isopropylmalate dehydratase, encoded by MA10_G16540, MA02_G22820, MA04_G21200
8. (2R,3S)-3-isopropylmalate + NAD+ => (2S)-2-isopropyl-3-oxosuccinate + NADH + H+ (EC 1.1.1.85; 3-ISOPROPYLMALDEHYDROG-RXN)
   enzyme: 3-isopropylmalate dehydrogenase, encoded by MA06_G21270
9. H+ + (2S)-2-isopropyl-3-oxosuccinate => 4-methyl-2-oxopentanoate + CO2 (RXN-7800; spontaneous)
10. L-glutamate + 4-methyl-2-oxopentanoate <=> L-leucine + 2-oxoglutarate (EC 2.6.1.6, 2.6.1.42; BRANCHED-CHAINAMINOTRANSFERLEU-RXN)
   enzyme: leucine transaminase, encoded by MA03_G16060, MA03_G16070, MA08_G04930, MA08_G27230, MA09_G16610
[L-isoleucine biosynthesis I (from threonine)]
11. L-threonine => (Z)-2-aminobutenoate + H2O (RXN-15122)
   enzyme: threonine deaminase, encoded by MA05_G15020, MA05_G15040, MA08_G03130, MA04_G18180, MA04_G18190, MA09_G25910
12. (Z)-2-aminobutenoate => 2-iminobutanoate (RXN-15121; spontaneous)
13. 2-iminobutanoate + H2O => 2-oxobutanoate + ammonium (EC 3.5.99.10; RXN-15123; spontaneous)
   follows step 11
14. H+ + pyruvate + 2-oxobutanoate => (S)-2-aceto-2-hydroxybutanoate + CO2 (EC 2.2.1.6; ACETOOHBUTSYN-RXN)
   no enzyme is linked to this step in the database
   follows step 11
15. H+ + (S)-2-aceto-2-hydroxybutanoate + NADPH => (R)-2,3-dihydroxy-3-methylpentanoate + NADP+ (EC 1.1.1.86; ACETOOHBUTREDUCTOISOM-RXN)
   no enzyme is linked to this step in the database
16. (R)-2,3-dihydroxy-3-methylpentanoate => (3S)-3-methyl-2-oxopentanoate + H2O (EC 4.2.1.9; DIHYDROXYMETVALDEHYDRAT-RXN)
   no enzyme is linked to this step in the database
17. L-glutamate + (3S)-3-methyl-2-oxopentanoate => L-isoleucine + 2-oxoglutarate (EC 2.6.1.42; BRANCHED-CHAINAMINOTRANSFERILEU-RXN)
   no enzyme is linked to this step in the database

Genes (24): MA10_G11980, MA06_G14010, MA06_G18100, MA06_G30380, MA06_G24910, MA03_G33290, MA07_G25890, MA04_G05510, MA08_G09270, MA10_G16540, MA02_G22820, MA04_G21200, MA06_G21270, MA03_G16060, MA03_G16070, MA08_G04930, MA08_G27230, MA09_G16610, MA05_G15020, MA05_G15040, MA08_G03130, MA04_G18180, MA04_G18190, MA09_G25910

Identifier: BRANCHED-CHAIN-AA-SYN-PWY
Synonyms: superpathway of L-leucine, L-valine, and L-isoleucine biosynthesis
Pathway class: Proteinogenic Amino Acid Biosynthesis
Sub-pathways: L-valine biosynthesis; L-isoleucine biosynthesis I (from threonine); L-leucine biosynthesis
Linked pathways: L-threonine -> L-threonine biosynthesis
Evidence in the reference record: computational
